Organism: Marinicella litoralis. Proteins placed by automatic annotation (unreviewed entries).

Sub-pathway: menaquinol from 1,4-dihydroxy-2-naphthoate
Step 2 of 2: demethylmenaquinone methyltransferase (EC 2.1.1.163); 2-methoxy-6-polyprenyl-1,4-benzoquinol methylase (EC 2.1.1.201). Genes: ubiE (C8D91_1001, A0A4R6XVR5)
  a 2-demethylmenaquinol + S-adenosyl-L-methionine = a menaquinol + S-adenosyl-L-homocysteine + H(+) [RHEA:42640]
  a 2-methoxy-6-(all-trans-polyprenyl)benzene-1,4-diol + S-adenosyl-L-methionine = a 5-methoxy-2-methyl-3-(all-trans-polyprenyl)benzene-1,4-diol + S-adenosyl-L-homocysteine + H(+) [RHEA:28286]

Pathway: menaquinone biosynthesis (quinol/quinone metabolism) in Marinicella litoralis.
